MapMan bin: Secondary metabolism > terpenoids > methylerythritol phosphate (MEP) pathway > 2-C-methyl-D-erythritol 2,4-cyclodiphosphate synthase
Species: Schrenkiella parvula
Database: MapMan bin assignment (PLAZA 5.0)
Identifier: 9.1.2.6
Parent bin: Secondary metabolism > terpenoids > methylerythritol phosphate (MEP) pathway

Genes assigned to this bin (1):
- Sp2g00720
